# Predicted complex ANKRD33B-HPCA-MAP3K10
Organism: Homo sapiens
Complex Portal accession: CPX-23723

Components:
- ANKRD33B (Ankyrin repeat domain-containing protein 33B, UniProt A6NCL7)
- HPCA (Neuron-specific calcium-binding protein hippocalcin, UniProt P84074)
- MAP3K10 (Mitogen-activated protein kinase kinase kinase 10, UniProt Q02779)

hu.MAP: huMAP3_05282.1
Evidence: machine learning method evidence used in automatic assertion (ECO:0008004)